Organism: Limosilactobacillus coleohominis 101-4-CHN. Proteins placed by automatic annotation (unreviewed entries).

Sub-pathway: (S)-lactate from pyruvate
Step 1 of 1: L-lactate dehydrogenase (EC 1.1.1.27). Genes: ldh (HMPREF0501_00150, C7XTY4)
  (S)-lactate + NAD(+) = pyruvate + NADH + H(+) [RHEA:23444]

Pathway: pyruvate fermentation to lactate (fermentation) in Limosilactobacillus coleohominis 101-4-CHN.
